# Protein biosynthesis > organelle machinery > plastidial ribosome > large ribosomal subunit proteome > component psRPL5

Organism: Hordeum vulgare
Source: MapMan bin assignment (PLAZA 5.0)

Genes assigned to this bin (1):
- Horvu_MOREX_4H01G502400

Identifier: 17.7.2.1.5
Parent bin: Protein biosynthesis > organelle machinery > plastidial ribosome > large ribosomal subunit proteome
